Tetrahydrofolate biosynthesis I

Organism: Eragrostis curvula
Source: Plant Reactome R-ECU-1119265; GO: tetrahydrofolate biosynthetic process (GO:0046654)

Inferred computationally, by protein orthology, from the curated rice pathway; names of forms and residue numbers follow that pathway's proteins.

Part of: Cofactor biosyntheses

Steps, following the curated links (steps without a link are placed after those that make their inputs):

(1) dihydroneopterin aldolase
Inputs: dihydroneopterin
Outputs: glycolaldehyde + 6-hydroxymethyl-dihydropterin
Compartment: cytosol
Catalyst: dihydroneopterin aldolase, dihydroneopterin aldolase activity (EC 4.1.2.25)
Where:
  dihydroneopterin = 7,8-dihydroneopterin
  dihydroneopterin aldolase = any of EJB05_47688, Homologues of dihydroneopterin aldolase (LOC_OS09G38759.1)
  Homologues of dihydroneopterin aldolase (LOC_OS09G38759.1) = any of EJB05_44010, EJB05_55860
Next: step 2

(2) 2-amino-4-hydroxy-6-hydroxymethyldihydropteridine pyrophosphokinase
Inputs: 6-hydroxymethyl-dihydropterin + ATP
Outputs: 2-amino-4-hydroxy-6-hydroxymethyl-7,8-dihydropteridine diphosphate + AMP
Compartment: cytosol
Catalyst: Homologues of folic acid synthesis protein (LOC_OS07G42632.1), 2-amino-4-hydroxy-6-hydroxymethyldihydropteridine diphosphokinase activity (EC 2.7.6.3)
Where:
  2-amino-4-hydroxy-6-hydroxymethyl-7,8-dihydropteridine diphosphate = (2-amino-4-hydroxy-7,8-dihydropteridin-6-yl)methyl trihydrogen diphosphate
  Homologues of folic acid synthesis protein (LOC_OS07G42632.1) = any of EJB05_11255, EJB05_11207
Next: step 3

(3) Dihydropteroate synthase
Inputs: ABENZ + 2-amino-4-hydroxy-6-hydroxymethyl-7,8-dihydropteridine diphosphate
Outputs: 7,8-dihydropteroate + PPi
Compartment: cytosol
Catalyst: dihydropteroate synthase, dihydropteroate synthase activity (EC 2.5.1.15)
Where:
  ABENZ = 4-aminobenzoic acid
  7,8-dihydropteroate = 7,8-dihydropteroic acid
  dihydropteroate synthase = any of Homologues of folic acid synthesis protein (LOC_OS07G42632.1), Homologues of vacuolar protein-sorting protein bro1 (LOC_OS10G35250.1)
  Homologues of vacuolar protein-sorting protein bro1 (LOC_OS10G35250.1) = any of EJB05_52116, EJB05_23906

(4) dihydrofolate reductase
Inputs: DHF + NADPH + H+
Outputs: NADP+ + THF
Compartment: cytosol
Catalyst: Homologues of bifunctional dihydrofolate reductase-thymidylate synthase (LOC_OS11G29390.1), dihydrofolate reductase activity (EC 1.5.1.3)
Where:
  DHF = dihydrofolate(2-)
  THF = (6S)-5,6,7,8-tetrahydrofolate(2-)
  Homologues of bifunctional dihydrofolate reductase-thymidylate synthase (LOC_OS11G29390.1) = any of EJB05_46676, EJB05_23592
Leads on, in another pathway, to: folylpolyglutamate synthetase (in Folate polyglutamylation I); tetrahydrofolate synthase (in Tetrahydrofolate biosynthesis II); Glycine hydroxymethyltransferase (in Glycine biosynthesis I); Glycine hydroxymethyltransferase II (in Folate polyglutamylation I)

(5) phosphoribosylglycinamide formyltransferase
Inputs: 10-formyl-THF + PRGA
Outputs: N-Formyl-GAR + THF
Compartment: cytosol
Catalyst: EJB05_37944, phosphoribosylglycinamide formyltransferase activity (EC 2.1.2.2)
Where:
  10-formyl-THF = 10-formyltetrahydrofolate(2-)
  PRGA = N(1)-(5-phospho-beta-D-ribosyl)glycinamide(1-)
  N-Formyl-GAR = N(2)-formyl-N(1)-(5-phospho-beta-D-ribosyl)glycinamide(2-)

Participating genes (10): EJB05_11207, EJB05_11255, EJB05_23592, EJB05_23906, EJB05_37944, EJB05_44010, EJB05_46676, EJB05_47688, EJB05_52116, EJB05_55860